Organism: Ditibartonella apis. Proteins placed by automatic annotation (unreviewed entries).

Sub-pathway: L-threonine from L-aspartate
Step 1 of 5: aspartate kinase (EC 2.7.2.4). Genes: PEB0149_007690 (A0A1R0F8N8)
  L-aspartate + ATP = 4-phospho-L-aspartate + ADP [RHEA:23776]
Step 2 of 5: aspartate-semialdehyde dehydrogenase (EC 1.2.1.11). Genes: asd (PEB0149_014640, A0A1R0FAT7)
  L-aspartate 4-semialdehyde + phosphate + NADP(+) = 4-phospho-L-aspartate + NADPH + H(+) [RHEA:24284]
Step 4 of 5: homoserine kinase (EC 2.7.1.39). Genes: thrB (PEB0149_006840, A0A1R0F8K2)
  L-homoserine + ATP = O-phospho-L-homoserine + ADP + H(+) [RHEA:13985]
Step 5 of 5: threonine synthase (EC 4.2.3.1). Genes: PEB0149_006770 (A0A1R0F8K9)
  O-phospho-L-homoserine + H2O = L-threonine + phosphate [RHEA:10840]

Not placed at a step:
Other members. Genes: PEB0149_001880 (A0A1R0F742)

Pathway: L-threonine biosynthesis (amino-acid biosynthesis) in Ditibartonella apis.
